L-histidine degradation into L-glutamate in Aerolutibacter ruishenii

Class: Amino-acid degradation. Proteins placed by automatic annotation (unreviewed entries).

Sub-pathway: N-formimidoyl-L-glutamate from L-histidine
Step 2 of 3: urocanate hydratase (EC 4.2.1.49). Genes: hutU (IP93_02418, A0A562LKP5)
  4-imidazolone-5-propanoate = trans-urocanate + H2O [RHEA:13101]
Step 3 of 3: imidazolonepropionase (EC 3.5.2.7). Genes: hutI (IP93_02411, A0A562LKP0)
  4-imidazolone-5-propanoate + H2O = N-formimidoyl-L-glutamate [RHEA:23660]
